Glutathione metabolism - Gordonia bronchialis
KEGG pathway gbr00480
Organism: Gordonia bronchialis (Prokaryotes > Bacteria > Actinomycetota > Gordonia)
Derived from the reference map by orthology, which does not show that the pathway is active here.
Class: Metabolism > Metabolism of other amino acids

[Reactions]
- L-Glutamate => gamma-L-Glutamyl-L-cysteine. ATP + L-Glutamate + L-Cysteine <=> ADP + Orthophosphate + gamma-L-Glutamyl-L-cysteine (R00894, EC 6.3.2.2). Catalysed by glutamate---cysteine ligase / carboxylate-amine ligase: Gbro_0665, Gbro_2510.
- 5-Oxoproline => L-Glutamate. ATP + 5-Oxoproline + 2 H2O <=> ADP + Orthophosphate + L-Glutamate (R00251, EC 3.5.2.9). Catalysed by 5-oxoprolinase (ATP-hydrolysing) subunit A: Gbro_0975.
- Glutathione => Glutathione disulfide. Hydrogen peroxide + 2 Glutathione <=> Glutathione disulfide + 2 H2O (R00274, EC 1.11.1.9). Catalysed by glutathione peroxidase: Gbro_0845, Gbro_4117.
- Glutathione => Cys-Gly + L-Glutamate. Glutathione + H2O <=> Cys-Gly + L-Glutamate (R00494, EC 3.4.19.13). Catalysed by gamma-glutamyltranspeptidase / glutathione hydrolase: Gbro_1314.
- Cys-Gly => Glycine + L-Cysteine. Cys-Gly + H2O <=> L-Cysteine + Glycine (R00899, EC 3.4.11.1, 3.4.11.2). Catalysed by leucyl aminopeptidase: Gbro_3073; aminopeptidase N: Gbro_2038.
- Glutathione + L-Amino acid => (5-L-Glutamyl)-L-amino acid + Cys-Gly. Glutathione + L-Amino acid <=> Cys-Gly + (5-L-Glutamyl)-L-amino acid (R01262, EC 2.3.2.2). Catalysed by gamma-glutamyltranspeptidase / glutathione hydrolase: Gbro_1314.
- R-S-Glutathione => R-S-Cysteinylglycine + L-Glutamate. R-S-Glutathione + H2O <=> R-S-Cysteinylglycine + L-Glutamate (R03916, EC 2.3.2.2). Catalysed by gamma-glutamyltranspeptidase / glutathione hydrolase: Gbro_1314.
- R-S-Cysteinylglycine => S-Substituted L-cysteine + Glycine. R-S-Cysteinylglycine + H2O <=> S-Substituted L-cysteine + Glycine (R04951, EC 3.4.11.1, 3.4.11.2). Catalysed by leucyl aminopeptidase: Gbro_3073; aminopeptidase N: Gbro_2038.
- NADP+ => NADPH. Isocitrate + NADP+ <=> 2-Oxoglutarate + CO2 + NADPH + H+ (R00267, EC 1.1.1.42). Catalysed by isocitrate dehydrogenase: Gbro_2518.
- NADP+ => NADPH. 6-Phospho-D-gluconate + NADP+ <=> D-Ribulose 5-phosphate + CO2 + NADPH + H+ (R01528, EC 1.1.1.44). Catalysed by 6-phosphogluconate dehydrogenase: Gbro_2762.
- NADP+ => NADPH. beta-D-Glucose 6-phosphate + NADP+ <=> D-Glucono-1,5-lactone 6-phosphate + NADPH + H+ (R02736, EC 1.1.1.363, 1.1.1.49). Catalysed by glucose-6-phosphate 1-dehydrogenase: Gbro_2372.
- Putrescine => Spermidine. S-Adenosylmethioninamine + Putrescine <=> 5'-Methylthioadenosine + Spermidine (R01920, EC 2.5.1.16). Catalysed by spermidine synthase: Gbro_0701.
- Cadaverine => Aminopropylcadaverine. S-Adenosylmethioninamine + Cadaverine <=> 5'-Methylthioadenosine + Aminopropylcadaverine (R08359, EC 2.5.1.16). Catalysed by spermidine synthase: Gbro_0701.
